Purine nucleoside salvage in Symbiodinium necroappetens

Class: Purine metabolism. Proteins placed by automatic annotation (unreviewed entries).

Member. Genes: MAPDA (SNEC2469_LOCUS21012, A0A812XBJ2)
  N(6)-methyl-AMP + H2O + H(+) = IMP + methylamine [RHEA:16001]
Member: cytidine deaminase (EC 3.5.4.5). Genes: deoA (SNEC2469_LOCUS24045, A0A812Z5A3)
  cytidine + H2O + H(+) = uridine + NH4(+) [RHEA:16069]
Member: adenosine deaminase (EC 3.5.4.4). Genes: ADA (SNEC2469_LOCUS6995, A0A812MUY6)
  adenosine + H2O + H(+) = inosine + NH4(+) [RHEA:24408]
Other members. Genes: punA (SNEC2469_LOCUS1210, A0A812J6G7), Ada (SNEC2469_LOCUS14382, A0A812T0I3), SNEC2469_LOCUS19828 (A0A812WTR1), Ada (SNEC2469_LOCUS31559, A0A813BR70)
